One subsystem of Path2Models BMID000000141994, a genome-scale metabolic model of Oceanimonas sp. (strain GK1): 13 reactions and 21 genes.
The model assigns no subsystems; reactions are grouped by the KEGG pathway of their KEGG reaction, so a group may be only a fragment of its pathway. Arrows are two-way because the pipeline did not curate directions.

1. 4-aminobutanal:NAD+ 1-oxidoreductase, EC 1.2.1.-, 1.2.1.19, 1.2.1.3
   H2O + 4-ammoniobutanal + NAD(+) <-> 2 H(+) + NADH(2-) + 4-aminobutanoate  (intracellular)
   Genes: GU3_00195 or GU3_08785 or GU3_14325

2. 3-Oxopropanoate:NAD+ oxidoreductase (decarboxylating, CoA-acetylating), EC 1.2.1.-, 1.2.1.18, 1.2.1.27
   CoA + 3-oxopropanoate + NAD(+) <-> NADH(2-) + CO(2) + acetyl-CoA(4-)  (intracellular)
   Genes: GU3_12635 or GU3_15195 or MetaCyc_GI6E_2628_MONOMER

3. 3-Oxopropanoate:NADP+ oxidoreductase (decarboxylating, CoA-acetylating), EC 1.2.1.-, 1.2.1.18
   CO(2) + acetyl-CoA(4-) + NADPH <-> CoA + 3-oxopropanoate + NADP(+)  (intracellular)
   Genes: GU3_12635 or GU3_15195

4. L-Alanine:3-oxopropanoate aminotransferase, EC 2.6.1.18
   3-oxopropanoate + L-alanine zwitterion <-> beta-alanine zwitterion + pyruvate  (intracellular)
   Genes: GU3_10110 or GU3_12640 or MetaCyc_GI6E_2097_MONOMER or MetaCyc_GI6E_2629_MONOMER

5. (R)-Pantoate:beta-alanine ligase (AMP-forming), EC 6.3.2.1
   H(+) + diphosphate(3-) + AMP + (R)-pantothenate <-> beta-alanine zwitterion + ATP + (R)-pantoate  (intracellular)
   Genes: GU3_03795 or MetaCyc_GI6E_790_MONOMER

6. L-aspartate 1-carboxy-lyase (beta-alanine-forming), EC 4.1.1.11, 4.1.1.15
   H(+) + L-aspartate(1-) <-> CO(2) + beta-alanine zwitterion  (intracellular)
   Genes: GU3_03790 or MetaCyc_GI6E_789_MONOMER

7. 3-aminopropanal:NAD+ oxidoreductase, EC 1.2.1.-, 1.2.1.19, 1.2.1.3, 1.2.1.5, 1.2.1.8
   H2O + 3-ammoniopropanal + NAD(+) <-> 2 H(+) + NADH(2-) + beta-alanine zwitterion  (intracellular)
   Genes: GU3_08785 or GU3_14325

8. beta-alanine:2-oxoglutarate aminotransferase, EC 2.6.1.19, 2.6.1.55
   3-oxopropanoate + L-glutamate <-> beta-alanine zwitterion + 2-oxoglutarate  (intracellular)
   Genes: GU3_10110 or GU3_12640 or MetaCyc_GI6E_2933_MONOMER

9. N-Carbamoyl-beta-alanine amidohydrolase, EC 3.5.1.6
   2 H(+) + H2O + N-carbamoyl-beta-alaninate <-> CO(2) + beta-alanine zwitterion + NH4(+)  (intracellular)
   Genes: MetaCyc_GI6E_2269_MONOMER

10. 5,6-Dihydrouracil:NADP+ oxidoreductase, EC 1.3.1.1, 1.3.1.2
   H(+) + uracil + NADPH <-> NADP(+) + 5,6-dihydrouracil  (intracellular)

11. 5,6-Dihydrouracil amidohydrolase, EC 3.5.2.2
   H2O + 5,6-dihydrouracil <-> H(+) + N-carbamoyl-beta-alaninate  (intracellular)
   Genes: GU3_08385 or MetaCyc_GI6E_1748_MONOMER

12. 3-Hydroxypropionyl-CoA hydro-lyase, EC 4.2.1.116, 4.2.1.17
   H2O + acryloyl-CoA(4-) <-> 3-hydroxypropanoyl-CoA(4-)  (intracellular)
   Genes: GU3_01845 or GU3_11625

13. S-adenosylmethioninamine:spermidine 3-aminopropyltransferase, EC 2.5.1.16, 2.5.1.22
   H(+) + 5'-S-methyl-5'-thioadenosine + spermine(4+) <-> spermidine(3+) + S-adenosylmethioninaminium  (intracellular)
   Genes: MetaCyc_GI6E_1030_MONOMER

Subsystem: beta-Alanine metabolism